# protein > synthesis > ribosomal protein > eukaryotic > 60S subunit > L27

Organism: Eucalyptus grandis
Source: MapMan bin assignment (MapMan 3, Phytozome 201)

Genes assigned to this bin (5):
- LOC104441290 (60S ribosomal protein L27)
- LOC104444796 (60S ribosomal protein L27)
- XM_030642858.1
- LOC104444793 (60S ribosomal protein L27)
- LOC104444962 (60S ribosomal protein L27)

Identifier: 29.2.1.2.2.27
Parent bin: protein > synthesis > ribosomal protein > eukaryotic > 60S subunit
